Phospholipid metabolism in Gardnerella vaginalis

Class: Lipid metabolism. Proteins placed by automatic annotation (unreviewed entries).

Other members. Genes: AXE76_01675 (A0A3E1IPL9), AXE76_02485 (A0A3E1IQY0)
